Organism: Alteracholeplasma palmae J233. Proteins placed by automatic annotation (unreviewed entries).

Sub-pathway: CoA from (R)-pantothenate
Step 1 of 5: pantothenate kinase (EC 2.7.1.33). Genes: coaX (BN85407630, U4KPW4)
  (R)-pantothenate + ATP = (R)-4'-phosphopantothenate + ADP + H(+) [RHEA:16373]
Step 4 of 5: pantetheine-phosphate adenylyltransferase (EC 2.7.7.3). Genes: kdtB (BN85404480, U4KP82)
  (R)-4'-phosphopantetheine + ATP + H(+) = 3'-dephospho-CoA + diphosphate [RHEA:19801]
Step 5 of 5: dephospho-CoA kinase (EC 2.7.1.24). Genes: coaE (BN85404810, U4KKG4)
  3'-dephospho-CoA + ATP = ADP + CoA + H(+) [RHEA:18245]

Pathway: coenzyme A biosynthesis (cofactor biosynthesis) in Alteracholeplasma palmae J233.
